Polyamine metabolism > polyamine conjugation > polyamine N-acetyltransferase (NATA)
Carpinus fangiana, MapMan bin assignment (PLAZA 5.0)

Identifier: 8.4.3
Parent bin: Polyamine metabolism > polyamine conjugation

Genes assigned to this bin (3):
- Cfa001668
- Cfa001671
- Cfa027144
